L-methionine biosynthesis via salvage pathway in Angiostrongylus cantonensis

Class: Amino-acid biosynthesis. Proteins placed by automatic annotation (unreviewed entries).

Sub-pathway: S-methyl-5-thio-alpha-D-ribose 1-phosphate from S-methyl-5'-thioadenosine (phosphorylase route)
Step 1 of 1: S-methyl-5'-thioadenosine phosphorylase (EC 2.4.2.28). Genes: A0A0K0DJJ2
  S-methyl-5'-thioadenosine + phosphate = 5-(methylsulfanyl)-alpha-D-ribose 1-phosphate + adenine [RHEA:11852]

Sub-pathway: L-methionine from S-methyl-5-thio-alpha-D-ribose 1-phosphate
Step 5 of 6: acireductone dioxygenase (Ni(2+)-requiring) (EC 1.13.11.53); acireductone dioxygenase (Fe(2+)-requiring) (EC 1.13.11.54). Genes: A0A0K0DLM6
  1,2-dihydroxy-5-(methylsulfanyl)pent-1-en-3-one + O2 = 3-(methylsulfanyl)propanoate + CO + formate + 2 H(+) [RHEA:14161]
  1,2-dihydroxy-5-(methylsulfanyl)pent-1-en-3-one + O2 = 4-methylsulfanyl-2-oxobutanoate + formate + 2 H(+) [RHEA:24504]
